Pathway: Pyrimidine metabolism - Cohnella sp. LGH
KEGG pathway cohl00240
Organism: Cohnella sp. LGH (Prokaryotes > Bacteria > Bacilli > Cohnella)
Genes are placed on KEGG's reference pathway by orthology. The organism may not use every step.
Only part of this genome's gene assignments is listed here.
Class: Metabolism > Nucleotide metabolism

Pyrimidine deoxyribonucleotide biosynthesis, UDP => dTTP (module M00938, complete in this genome)
Step 1: UDP => dUDP. dUDP + Thioredoxin disulfide + H2O <=> Thioredoxin + UDP (R02018, EC 1.17.4.1). Catalysed by ribonucleoside-diphosphate reductase beta chain: nrdF (J4772_07155), nrdF (J4772_12685).
Step 2: dUDP <=> dUTP. ATP + dUDP <=> ADP + dUTP (R02331, EC 2.7.4.6). Catalysed by nucleoside-diphosphate kinase: ndk (J4772_10915).
Step 3: dUTP => dUMP. dUTP + H2O <=> dUMP + Diphosphate (R02100, EC 3.6.1.23). Catalysed by dUTP diphosphatase: dut (J4772_16345).
Step 4: dUMP => dTMP. dUMP + 5,10-Methylenetetrahydrofolate <=> Dihydrofolate + dTMP (R02101, EC 2.1.1.45). Catalysed by thymidylate synthase: thyA (J4772_12325).
Step 5: dTMP => dTDP. Reaction R02094.
Step 6: dTDP <=> dTTP. ATP + dTDP <=> ADP + dTTP (R02093, EC 2.7.4.6). Catalysed by nucleoside-diphosphate kinase: ndk.

Deoxyribonucleotide biosynthesis, ADP/GDP/CDP/UDP => dATP/dGTP/dCTP/dUTP (module M00053, partly present)
Step 1: ADP => dADP. dADP + Thioredoxin disulfide + H2O <=> Thioredoxin + ADP (R02017, EC 1.17.4.1). Catalysed by ribonucleoside-diphosphate reductase beta chain: nrdF.
Step 2: dADP => dATP. ATP + dADP <=> ADP + dATP (R01137, EC 2.7.4.6). Catalysed by nucleoside-diphosphate kinase: ndk.
Step 3: New starting compound: GDP => dGDP. dGDP + Thioredoxin disulfide + H2O <=> GDP + Thioredoxin (R02019, EC 1.17.4.1). Catalysed by ribonucleoside-diphosphate reductase beta chain: nrdF.
Step 4: dGDP => dGTP. ATP + dGDP <=> ADP + dGTP (R01857, EC 2.7.4.6). Catalysed by nucleoside-diphosphate kinase: ndk.
Step 5: New starting compound: CDP => dCDP. dCDP + Thioredoxin disulfide + H2O <=> Thioredoxin + CDP (R02024, EC 1.17.4.1). Catalysed by ribonucleoside-diphosphate reductase beta chain: nrdF.
Step 6: dCDP <=> dCTP. ATP + dCDP <=> ADP + dCTP (R02326, EC 2.7.4.6). Catalysed by nucleoside-diphosphate kinase: ndk.
Step 7: New starting compound: UDP => dUDP. Reaction R02018 (nrdF), as in step 1 of module M00938.
Step 8: dUDP <=> dUTP. Reaction R02331 (ndk), as in step 2 of module M00938.

Further reactions
L-Glutamine => Carbamoyl phosphate. 2 ATP + L-Glutamine + HCO3- + H2O <=> 2 ADP + Orthophosphate + L-Glutamate + Carbamoyl phosphate (R00575, EC 6.3.5.5). Catalysed by carbamoyl-phosphate synthase large subunit: carB (J4772_17570); carbamoyl-phosphate synthase small subunit: carA (J4772_17575).
Carbamoyl phosphate => N-Carbamoyl-L-aspartate. Carbamoyl phosphate + L-Aspartate <=> Orthophosphate + N-Carbamoyl-L-aspartate (R01397, EC 2.1.3.2). Catalysed by aspartate carbamoyltransferase catalytic subunit: pyrB (J4772_31925).
(S)-Dihydroorotate <=> Orotate. (S)-Dihydroorotate + Quinone <=> Orotate + Hydroquinone (R01868, EC 1.3.5.2). Catalysed by dihydroorotate dehydrogenase: J4772_05995.
Orotidine 5'-phosphate => UMP. Orotidine 5'-phosphate <=> UMP + CO2 (R00965, EC 4.1.1.23). Catalysed by orotidine-5'-phosphate decarboxylase: pyrF (J4772_17565).
UDP <=> UTP. ATP + UDP <=> ADP + UTP (R00156, EC 2.7.4.6). Catalysed by nucleoside-diphosphate kinase: ndk.
CTP <=> CDP. ATP + CDP <=> ADP + CTP (R00570, EC 2.7.4.6). Catalysed by nucleoside-diphosphate kinase: ndk.
Uracil => UMP. UMP + Diphosphate <=> Uracil + 5-Phospho-alpha-D-ribose 1-diphosphate (R00966, EC 2.4.2.9). Catalysed by uracil phosphoribosyltransferase: upp (J4772_33750); pyrimidine operon attenuation protein / uracil phosphoribosyltransferase: pyrR (J4772_17585).
UMP => Uridine. UMP + H2O <=> Uridine + Orthophosphate (R00963, EC 3.1.3.5). Catalysed by 5'-nucleotidase: J4772_31865.
Uridine <=> Uracil. Uridine + Orthophosphate <=> Uracil + alpha-D-Ribose 1-phosphate (R01876, EC 2.4.2.2). Catalysed by pyrimidine-nucleoside phosphorylase: J4772_06210.
dUMP => Deoxyuridine. dUMP + H2O <=> Deoxyuridine + Orthophosphate (R02102, EC 3.1.3.5, 3.1.3.89). Catalysed by 5'-nucleotidase: J4772_31865; 5'-deoxynucleotidase: yfbR (J4772_19615).
Deoxyuridine <=> Uracil. Deoxyuridine + Orthophosphate <=> Uracil + 2-Deoxy-D-ribose 1-phosphate (R02484, EC 2.4.2.2). Catalysed by pyrimidine-nucleoside phosphorylase: J4772_06210.
dTMP => Thymidine. dTMP + H2O <=> Thymidine + Orthophosphate (R01569, EC 3.1.3.5, 3.1.3.89). Catalysed by 5'-nucleotidase: J4772_31865; 5'-deoxynucleotidase: yfbR.
Thymidine <=> Thymine + 2-Deoxy-D-ribose 1-phosphate. Thymidine + Orthophosphate <=> Thymine + 2-Deoxy-D-ribose 1-phosphate (R01570, EC 2.4.2.2). Catalysed by pyrimidine-nucleoside phosphorylase: J4772_06210.
Cytosine <=> Cytidine. Cytidine + Orthophosphate <=> Cytosine + alpha-D-Ribose 1-phosphate (R02296, EC 2.4.2.2). Catalysed by pyrimidine-nucleoside phosphorylase: J4772_06210.
CMP => Cytidine. CMP + H2O <=> Cytidine + Orthophosphate (R00511, EC 3.1.3.5). Catalysed by 5'-nucleotidase: J4772_31865.
dCMP => Deoxycytidine. dCMP + H2O <=> Deoxycytidine + Orthophosphate (R01664, EC 3.1.3.5, 3.1.3.89). Catalysed by 5'-nucleotidase: J4772_31865; 5'-deoxynucleotidase: yfbR.
2'-Deoxy-5-hydroxymethylcytidine-5'-diphosphate => 2'-Deoxy-5-hydroxymethylcytidine-5'-triphosphate. 2'-Deoxy-5-hydroxymethylcytidine-5'-diphosphate + ATP <=> 2'-Deoxy-5-hydroxymethylcytidine-5'-triphosphate + ADP (R00139, EC 2.7.4.6). Catalysed by nucleoside-diphosphate kinase: ndk.

Modules complete in this genome
Pyrimidine deoxyribonucleotide biosynthesis, UDP => dTTP (M00938)
